GDP-L-fucose biosynthesis via de novo pathway in Anopheles sinensis

Class: Nucleotide-sugar biosynthesis. Proteins placed by automatic annotation (unreviewed entries).

Other members. Genes: ASIC017293 (A0A084WFZ4), ASIC019660 (A0A084WMZ5)
